Transport, periplasmatic in Providencia burhodogranariea DSM 19968 (part 1 of 2)
Subsystem of AGORA2 Providencia burhodogranariea DSM 19968, a genome-scale metabolic model of Providencia burhodogranariea DSM 19968, version 2.01. It holds 357 reactions.
Reactions are grouped by the subsystem they have in other AGORA2 strains.

reaction | equation | compartment | EC | gene rule | PMID
26DAP_Mtex: meso-2,6-Diaminoheptanedioate diffusion extracellular to periplasm | meso-2,6-Diaminoheptanedioate [extracellular] <=> meso-2,6-Diaminoheptanedioate [periplasm] | several | - | - | -
26DAPt2rpp: meso-2,6-Diaminoheptanedioate transport via proton symport, reversible, periplasmatic | meso-2,6-Diaminoheptanedioate [periplasm] + H+ [periplasm] <=> meso-2,6-Diaminoheptanedioate [cytoplasm] + H+ [cytoplasm] | several | - | - | -
34DHPHAtex: (3,4-dihydroxyphenyl)acetate diffusion extracellular to periplasm | (3,4-dihydroxyphenyl)acetate [extracellular] <=> (3,4-dihydroxyphenyl)acetate [periplasm] | several | - | - | -
34DHPHAt2rpp: (3,4-dihydroxyphenyl)acetate transport in via proton symport reversible, periplasmatic | (3,4-dihydroxyphenyl)acetate [periplasm] + H+ [periplasm] <=> (3,4-dihydroxyphenyl)acetate [cytoplasm] + H+ [cytoplasm] | several | - | - | -
3HPHACtex: 3-Hydroxyphenylacetate diffusion extracellular to periplasm | 3-Hydroxyphenylacetate [extracellular] <=> 3-Hydroxyphenylacetate [periplasm] | several | - | - | -
33HPHACt2rpp: 3-Hydroxyphenylacetate transport in via proton symport reversible, periplasmatic | 3-Hydroxyphenylacetate [periplasm] + H+ [periplasm] <=> 3-Hydroxyphenylacetate [cytoplasm] + H+ [cytoplasm] | several | - | - | -
4ABUTtex: 4-Aminobutanoate diffusion extracellular to periplasm | 4-Aminobutanoate [extracellular] <=> 4-Aminobutanoate [periplasm] | several | - | - | -
GLUABUTt7pp: 4-aminobutyrate/glutamate antiport, periplasmatic | 4-Aminobutanoate [cytoplasm] + L-glutamate [periplasm] <=> 4-Aminobutanoate [periplasm] + L-glutamate [cytoplasm] | several | - | - | -
GLUt2rpp: L-glutamate transport via proton symport, reversible, periplasmatic | L-glutamate [periplasm] + H+ [periplasm] <=> L-glutamate [cytoplasm] + H+ [cytoplasm] | several | - | - | -
5FURAtex: 5-Fluorouracil diffusion extracellular to periplasm | 5-Fluorouracil [extracellular] <=> 5-Fluorouracil [periplasm] | several | - | - | -
5FURAtpp: 5-Fluorouracil transport via Faciliated Diffusion, periplasmatic | 5-Fluorouracil [periplasm] <=> 5-Fluorouracil [cytoplasm] | several | - | - | -
7A_CZPtex: 7-Aminoclonazepam diffusion extracellular to periplasm | 7-Aminoclonazepam [extracellular] <=> 7-Aminoclonazepam [periplasm] | several | - | - | -
t7ACZPpp: 7-Aminoclonazepam transport, reversible, hypothetical reaction, periplasmatic | 7-Aminoclonazepam [periplasm] <=> 7-Aminoclonazepam [cytoplasm] | several | - | - | -
ACALDtex: acetaldehyde diffusion extracellular to periplasm | Acetaldehyde [extracellular] <=> Acetaldehyde [periplasm] | several | - | - | -
ACALDtpp: Acetaldehyde Reversible Transport, periplasmatic | Acetaldehyde [periplasm] <=> Acetaldehyde [cytoplasm] | several | - | - | -
ACGAMtex: N-acetyl-D-glucosamine diffusion extracellular to periplasm | N-acetyl-D-glucosamine [extracellular] <=> N-acetyl-D-glucosamine [periplasm] | several | - | - | -
ACGAptspp: N-Acetyl-D-glucosamine transport via PEP:Pyr PTS, periplasmatic | N-acetyl-D-glucosamine [periplasm] + Phosphoenolpyruvate [cytoplasm] => N-acetyl-D-glucosamine 6-phosphate(2-) [cytoplasm] + Pyruvate [cytoplasm] | several | - | - | -
PYRt2rpp: Transport of Pyruvate Reversible via Proton Symport, periplasmatic | H+ [periplasm] + Pyruvate [periplasm] <=> H+ [cytoplasm] + Pyruvate [cytoplasm] | several | - | - | -
ACtex: acetate diffusion extracellular to periplasm | Acetate [extracellular] <=> Acetate [periplasm] | several | - | - | -
ACtrpp: acetate transporter, periplasmatic | Acetate [periplasm] <=> Acetate [cytoplasm] | several | - | - | -
ADEtex: Adenine diffusion extracellular to periplasm | Adenine [extracellular] <=> Adenine [periplasm] | several | - | - | -
ADNtex: Adenosine diffusion extracellular to periplasm | Adenosine [extracellular] <=> Adenosine [periplasm] | several | - | - | -
ADNCNT3tcpp: Adenosine Transport Cnt3, periplasmatic | Adenosine [periplasm] + H+ [periplasm] <=> Adenosine [cytoplasm] + H+ [cytoplasm] | several | - | - | -
ADOCBLtex: Adenosylcobalamin diffusion extracellular to periplasm | Adenosylcobalamin [extracellular] <=> Adenosylcobalamin [periplasm] | several | - | - | -
ADOCBLabcpp: Adenosylcobalamin transport via ABC system, periplasmatic | Adenosylcobalamin [periplasm] + ATP [cytoplasm] + H2O [cytoplasm] => Adenosylcobalamin [cytoplasm] + ADP [cytoplasm] + H+ [cytoplasm] + phosphate [cytoplasm] | several | - | - | -
AKGtex: 2-Oxoglutarate diffusion extracellular to periplasm | 2-Oxoglutarate [extracellular] <=> 2-Oxoglutarate [periplasm] | several | - | - | -
AKGt2rpp: 2-oxoglutarate reversible transport via symport, periplasmatic | 2-Oxoglutarate [periplasm] + H+ [periplasm] <=> 2-Oxoglutarate [cytoplasm] + H+ [cytoplasm] | several | - | - | -
ALAASPtex: L-alanyl-L-aspartate diffusion extracellular to periplasm | L-alanyl-L-aspartate [extracellular] <=> L-alanyl-L-aspartate [periplasm] | several | - | - | -
ALAASPabcpp: L-alanyl-L-aspartate transport via ABC system, periplasmatic | L-alanyl-L-aspartate [periplasm] + ATP [cytoplasm] + H2O [cytoplasm] => ADP [cytoplasm] + L-alanyl-L-aspartate [cytoplasm] + H+ [cytoplasm] + phosphate [cytoplasm] | several | - | - | -
ALAGLNtex: L-alanyl-L-glutamine diffusion extracellular to periplasm | L-alanyl-L-glutamine [extracellular] <=> L-alanyl-L-glutamine [periplasm] | several | - | - | -
ALAGLNabcpp: L-alanyl-L-glutamine transport via ABC system, periplasmatic | L-alanyl-L-glutamine [periplasm] + ATP [cytoplasm] + H2O [cytoplasm] => ADP [cytoplasm] + L-alanyl-L-glutamine [cytoplasm] + H+ [cytoplasm] + phosphate [cytoplasm] | several | - | - | -
ALAGLUtex: L-alanyl-L-glutamate diffusion extracellular to periplasm | L-alanyl-L-glutamate [extracellular] <=> L-alanyl-L-glutamate [periplasm] | several | - | - | -
ALAGLUabcpp: L-alanyl-L-glutamate transport via ABC system, periplasmatic | L-alanyl-L-glutamate [periplasm] + ATP [cytoplasm] + H2O [cytoplasm] => ADP [cytoplasm] + L-alanyl-L-glutamate [cytoplasm] + H+ [cytoplasm] + phosphate [cytoplasm] | several | - | - | -
ALAGLYtex: L-alanylglycine diffusion extracellular to periplasm | L-alanylglycine [extracellular] <=> L-alanylglycine [periplasm] | several | - | - | -
ALAGLYabcpp: L-alanylglycine transport via ABC system, periplasmatic | L-alanylglycine [periplasm] + ATP [cytoplasm] + H2O [cytoplasm] => ADP [cytoplasm] + L-alanylglycine [cytoplasm] + H+ [cytoplasm] + phosphate [cytoplasm] | several | - | - | -
ALAHIStex: L-alanyl-L-histidine diffusion extracellular to periplasm | L-alanyl-L-histidine [extracellular] <=> L-alanyl-L-histidine [periplasm] | several | - | - | -
ALAHISabcpp: L-alanyl-L-histidine transport via ABC system, periplasmatic | L-alanyl-L-histidine [periplasm] + ATP [cytoplasm] + H2O [cytoplasm] => ADP [cytoplasm] + L-alanyl-L-histidine [cytoplasm] + H+ [cytoplasm] + phosphate [cytoplasm] | several | - | - | -
ALALEUtex: L-alanyl-L-leucine diffusion extracellular to periplasm | L-alanyl-L-leucine [extracellular] <=> L-alanyl-L-leucine [periplasm] | several | - | - | -
ALALEUabcpp: L-alanyl-L-leucine transport via ABC system, periplasmatic | L-alanyl-L-leucine [periplasm] + ATP [cytoplasm] + H2O [cytoplasm] => ADP [cytoplasm] + L-alanyl-L-leucine [cytoplasm] + H+ [cytoplasm] + phosphate [cytoplasm] | several | - | - | -
ALATHRtex: L-alanyl-L-threonine diffusion extracellular to periplasm | L-alanyl-L-threonine [extracellular] <=> L-alanyl-L-threonine [periplasm] | several | - | - | -
ALATHRabcpp: L-alanyl-L-threonine transport via ABC system, periplasmatic | L-alanyl-L-threonine [periplasm] + ATP [cytoplasm] + H2O [cytoplasm] => ADP [cytoplasm] + L-alanyl-L-threonine [cytoplasm] + H+ [cytoplasm] + phosphate [cytoplasm] | several | - | - | -
ALA_Dtex: D-alanine diffusion extracellular to periplasm | D-alanine [extracellular] <=> D-alanine [periplasm] | several | - | - | -
DALAt2rpp: D-Alanine Transport via Proton Symport, periplasmatic | D-alanine [periplasm] + H+ [periplasm] <=> D-alanine [cytoplasm] + H+ [cytoplasm] | several | - | - | -
ALLTNtex: Allantoin diffusion extracellular to periplasm | Allantoin [extracellular] <=> Allantoin [periplasm] | several | - | - | -
ALLTNt2rpp: Allatoin transport in via proton symport, periplasmatic | Allantoin [periplasm] + H+ [periplasm] <=> Allantoin [cytoplasm] + H+ [cytoplasm] | several | - | - | -
ANZPtex: 7-Amino Nitrozepam diffusion extracellular to periplasm | 7-Amino Nitrozepam [extracellular] <=> 7-Amino Nitrozepam [periplasm] | several | - | - | -
tANZPpp: 7-Amino Nitrozepam transport, reversible, hypothetical reaction, periplasmatic | 7-Amino Nitrozepam [periplasm] <=> 7-Amino Nitrozepam [cytoplasm] | several | - | - | -
ARAB_Ltex: L-arabinose diffusion extracellular to periplasm | L-arabinose [extracellular] <=> L-arabinose [periplasm] | several | - | - | -
ARBabcpp: L-arabinose transport via ABC system, periplasmatic | L-arabinose [periplasm] + ATP [cytoplasm] + H2O [cytoplasm] => ADP [cytoplasm] + L-arabinose [cytoplasm] + H+ [cytoplasm] + phosphate [cytoplasm] | several | 3.6.3.17 | - | -
ARBt2rpp: L-arabinose transport via proton symport, periplasmatic | L-arabinose [periplasm] + H+ [periplasm] <=> L-arabinose [cytoplasm] + H+ [cytoplasm] | several | - | - | -
ARBTtex: Arbutin diffusion extracellular to periplasm | Arbutin [extracellular] <=> Arbutin [periplasm] | several | - | - | -
ARBTptspp: arbutin transport via PEP:Pyr PTS, periplasmatic | Arbutin [periplasm] + Phosphoenolpyruvate [cytoplasm] => Arbutin 6-phosphate [cytoplasm] + Pyruvate [cytoplasm] | several | - | - | -
ARG_Ltex: L-arginine diffusion extracellular to periplasm | L-arginine [extracellular] <=> L-arginine [periplasm] | several | - | - | -
ARGabcpp: L-arginine transport via ABC system, periplasmatic | L-arginine [periplasm] + ATP [cytoplasm] + H2O [cytoplasm] => ADP [cytoplasm] + L-arginine [cytoplasm] + H+ [cytoplasm] + phosphate [cytoplasm] | several | 3.6.3.21 | - | -
r1667pp: Y+Lat2 Utilized Transport, periplasmatic | L-arginine [periplasm] + Ornithine [cytoplasm] <=> L-arginine [cytoplasm] + Ornithine [periplasm] | several | - | - | -
ORNtex: Ornithine diffusion extracellular to periplasm | Ornithine [extracellular] <=> Ornithine [periplasm] | several | - | - | -
ASO3tex: arsenite diffusion extracellular to periplasm | arsenite [extracellular] <=> arsenite [periplasm] | several | - | - | -
ASO3tpp: arsenite transport via diffusion, periplasmatic | arsenite [periplasm] <=> arsenite [cytoplasm] | several | - | - | -
ASO4tex: arsenate diffusion extracellular to periplasm | arsenate [extracellular] <=> arsenate [periplasm] | several | - | - | -
ASO4tpp: Arsenate transport via permease, periplasmatic | arsenate [periplasm] <=> arsenate [cytoplasm] | several | - | - | -
ASP_Ltex: L-aspartate diffusion extracellular to periplasm | L-aspartate [extracellular] <=> L-aspartate [periplasm] | several | - | - | -
ASPabcpp: L-aspartate transport via ABC system, periplasmatic | L-aspartate [periplasm] + ATP [cytoplasm] + H2O [cytoplasm] => ADP [cytoplasm] + L-aspartate [cytoplasm] + H+ [cytoplasm] + phosphate [cytoplasm] | several | 3.6.3.21 | - | -
ASPt2_2ipp: Aspartate transport via proton symport (2 H) irreversible, periplasmatic | L-aspartate [periplasm] + 2 H+ [periplasm] => L-aspartate [cytoplasm] + 2 H+ [cytoplasm] | several | - | - | -
ASPt2_3pp: L-asparate transport via proton symport (3 H), periplasmatic | L-aspartate [periplasm] + 3 H+ [periplasm] => L-aspartate [cytoplasm] + 3 H+ [cytoplasm] | several | - | - | -
ASPt2pp: L-aspartate transport in via proton symport, periplasmatic | L-aspartate [periplasm] + H+ [periplasm] => L-aspartate [cytoplasm] + H+ [cytoplasm] | several | - | - | -
BUTSO3tex: butanesulfonate diffusion extracellular to periplasm | butanesulfonate [extracellular] <=> butanesulfonate [periplasm] | several | - | - | -
BUTSO3abcpp: butanesulfonate transport via ABC system, periplasmatic | ATP [cytoplasm] + butanesulfonate [periplasm] + H2O [cytoplasm] => ADP [cytoplasm] + butanesulfonate [cytoplasm] + H+ [cytoplasm] + phosphate [cytoplasm] | several | - | - | -
BZAMt2rpp: Benzamide transport via proton symport, periplasm | Benzamide [periplasm] + H+ [periplasm] <=> Benzamide [cytoplasm] + H+ [cytoplasm] | several | - | - | -
BZtepp: beta-glucuronidase reaction product export Benzoate, periplasmatic | benzoate [cytoplasm] => benzoate [periplasm] | several | - | - | -
BZtex: benzoate diffusion extracellular to periplasm | benzoate [extracellular] <=> benzoate [periplasm] | several | - | - | -
CA2tex: calcium(2+) diffusion extracellular to periplasm | calcium(2+) [extracellular] <=> calcium(2+) [periplasm] | several | 3.6.3.8 | - | -
CAt4ipp: Calcium transport via proton antiport, irreversible, periplasmatic | calcium(2+) [periplasm] + H+ [cytoplasm] => calcium(2+) [cytoplasm] + H+ [periplasm] | several | - | - | -
CBL1tex: Cob(I)alamin diffusion extracellular to periplasm | Cob(I)alamin [extracellular] <=> Cob(I)alamin [periplasm] | several | - | - | -
CBL1abcpp: Cob(1)alamin transport via ABC system, periplasmatic | ATP [cytoplasm] + Cob(I)alamin [periplasm] + H2O [cytoplasm] => ADP [cytoplasm] + Cob(I)alamin [cytoplasm] + H+ [cytoplasm] + phosphate [cytoplasm] | several | 3.6.3.33 | - | -
CBL2tex: Cob(II)alamin diffusion extracellular to periplasm | Cob(II)alamin [extracellular] <=> Cob(II)alamin [periplasm] | several | - | - | -
CBL2abcpp: Cob(II)alamin transport via ABC system, periplasmatic | ATP [cytoplasm] + Cob(II)alamin [periplasm] + H2O [cytoplasm] => ADP [cytoplasm] + Cob(II)alamin [cytoplasm] + H+ [cytoplasm] + phosphate [cytoplasm] | several | - | - | -
CD2abc1pp: cadmium transport out via ABC system, periplasmatic | ATP [cytoplasm] + Cadmium [cytoplasm] + H2O [cytoplasm] => ADP [cytoplasm] + Cadmium [periplasm] + H+ [cytoplasm] + phosphate [cytoplasm] | several | - | - | -
CD2tex: Cadmium diffusion extracellular to periplasm | Cadmium [extracellular] <=> Cadmium [periplasm] | several | - | - | -
CGLYtex: L-cysteinylglycine diffusion extracellular to periplasm | L-cysteinylglycine [extracellular] <=> L-cysteinylglycine [periplasm] | several | - | - | -
CGLYabcpp: L-cysteinylglycine transport via ABC system, periplasmatic | ATP [cytoplasm] + L-cysteinylglycine [periplasm] + H2O [cytoplasm] => ADP [cytoplasm] + L-cysteinylglycine [cytoplasm] + H+ [cytoplasm] + phosphate [cytoplasm] | several | - | - | -
CHLPHNCLtex: Chloramphenicol diffusion extracellular to periplasm | Chloramphenicol [extracellular] <=> Chloramphenicol [periplasm] | several | - | - | -
tCAPpp: Chloramphenicol transport, reversible, hypothetical reaction, periplasmatic | Chloramphenicol [periplasm] <=> Chloramphenicol [cytoplasm] | several | - | - | -
CHOLtex: Choline diffusion extracellular to periplasm | Choline [extracellular] <=> Choline [periplasm] | several | - | - | -
CHLt2rpp: choline transport via proton symport, reversible, periplasmatic | Choline [periplasm] + H+ [periplasm] <=> Choline [cytoplasm] + H+ [cytoplasm] | several | - | - | -
CITtex: Citrate diffusion extracellular to periplasm | Citrate [extracellular] <=> Citrate [periplasm] | several | - | - | -
FEDCabcpp: iron (III) dicitrate transport via ABC system, periplasmatic | ATP [cytoplasm] + 2 Citrate [periplasm] + Fe3+ [periplasm] + H2O [cytoplasm] => ADP [cytoplasm] + 2 Citrate [cytoplasm] + Fe3+ [cytoplasm] + H+ [cytoplasm] + phosphate [cytoplasm] | several | - | - | -
CLtex: Chloride diffusion extracellular to periplasm | Chloride [extracellular] <=> Chloride [periplasm] | several | - | - | -
r2137pp: Major Facilitator(MFS) TCDB:2.A.1.14.6, periplasmatic | Chloride [periplasm] <=> Chloride [cytoplasm] | several | - | - | -
CO2tex: carbon dioxide diffusion extracellular to periplasm | CO2 [extracellular] <=> CO2 [periplasm] | several | - | - | -
CO2tpp: CO2 Transporter via Diffusion, periplasmatic | CO2 [periplasm] <=> CO2 [cytoplasm] | several | - | - | -
COBALT2tex: Co2+ diffusion extracellular to periplasm | Co2+ [extracellular] <=> Co2+ [periplasm] | several | - | - | -
COBALTt5pp: cobalt transport in/out via permease (no H+), periplasmatic | Co2+ [cytoplasm] <=> Co2+ [periplasm] | several | - | - | -
CSNtex: cytosine diffusion extracellular to periplasm | cytosine [extracellular] <=> cytosine [periplasm] | several | - | - | -
CSNt2pp: cytosine transport in via proton symport, periplasmatic | cytosine [periplasm] + H+ [periplasm] => cytosine [cytoplasm] + H+ [cytoplasm] | several | - | - | -
CU2tex: Cu2+ diffusion extracellular to periplasm | Cu2+ [extracellular] <=> Cu2+ [periplasm] | several | - | - | -
Cuabcpp: Copper transport via ABC system, periplasmatic | ATP [cytoplasm] + Cu2+ [periplasm] + H2O [cytoplasm] => ADP [cytoplasm] + Cu2+ [cytoplasm] + H+ [cytoplasm] + phosphate [cytoplasm] | several | - | - | -
Cut1pp: Copper export via ATPase, periplasmatic | ATP [cytoplasm] + Cu2+ [cytoplasm] + H2O [cytoplasm] => ADP [cytoplasm] + Cu2+ [periplasm] + H+ [cytoplasm] + phosphate [cytoplasm] | several | - | - | -
CYS_Ltex: L-cysteine diffusion extracellular to periplasm | L-cysteine [extracellular] <=> L-cysteine [periplasm] | several | - | - | -
CYSt2rpp: L-cysteine reversible transport via proton symport, periplasmatic | L-cysteine [periplasm] + H+ [periplasm] <=> L-cysteine [cytoplasm] + H+ [cytoplasm] | several | - | - | -
CYTDtex: Cytidine diffusion extracellular to periplasm | Cytidine [extracellular] <=> Cytidine [periplasm] | several | - | - | -
CYTDt2rpp: Cytidine Transport in via Proton Symport, Reversible, periplasmatic | Cytidine [periplasm] + H+ [periplasm] <=> Cytidine [cytoplasm] + H+ [cytoplasm] | several | - | - | -
CZPtex: Clonazepam diffusion extracellular to periplasm | Clonazepam [extracellular] <=> Clonazepam [periplasm] | several | - | - | -
tCZPpp: Clonazepam transport, reversible, hypothetical reaction, periplasmatic | Clonazepam [periplasm] <=> Clonazepam [cytoplasm] | several | - | - | -
DAD_2tex: 2-deoxyadenosine diffusion extracellular to periplasm | 2-deoxyadenosine [extracellular] <=> 2-deoxyadenosine [periplasm] | several | - | - | -
DADNt2rpp: deoxyadenosine transport in via proton symport reversible, periplasmatic | 2-deoxyadenosine [periplasm] + H+ [periplasm] <=> 2-deoxyadenosine [cytoplasm] + H+ [cytoplasm] | several | - | - | -
DCYTtex: Deoxycytidine diffusion extracellular to periplasm | Deoxycytidine [extracellular] <=> Deoxycytidine [periplasm] | several | - | - | -
DCYTt2rpp: deoxycytidine transport in via proton symport reversible, periplasmatic | Deoxycytidine [periplasm] + H+ [periplasm] <=> Deoxycytidine [cytoplasm] + H+ [cytoplasm] | several | - | - | -
DFDCYTDtex: Gemcitabine diffusion extracellular to periplasm | Gemcitabine [extracellular] <=> Gemcitabine [periplasm] | several | - | - | -
DFDCYTDDepp: Cytidine Deaminase (Gemcitabine), periplasmatic | Gemcitabine + H2O + H+ => 2,2-Difluorodeoxyuridine + Ammonium | periplasm | - | - | -
DFDURItex: 2,2-Difluorodeoxyuridine diffusion extracellular to periplasm | 2,2-Difluorodeoxyuridine [extracellular] <=> 2,2-Difluorodeoxyuridine [periplasm] | several | - | - | -
DGSNtex: Deoxyguanosine diffusion extracellular to periplasm | Deoxyguanosine [extracellular] <=> Deoxyguanosine [periplasm] | several | - | - | -
DGSNt2pp: deoxyguanosine transport in via proton symport, periplasmatic | Deoxyguanosine [periplasm] + H+ [periplasm] => Deoxyguanosine [cytoplasm] + H+ [cytoplasm] | several | - | - | -
DINtex: Deoxyinosine diffusion extracellular to periplasm | Deoxyinosine [extracellular] <=> Deoxyinosine [periplasm] | several | - | - | -
DINSt2pp: deoxyinosine transport in via proton symport, periplasmatic | Deoxyinosine [periplasm] + H+ [periplasm] => Deoxyinosine [cytoplasm] + H+ [cytoplasm] | several | - | - | -
DRIBtex: 2-deoxy-D-ribose diffusion extracellular to periplasm | 2-deoxy-D-ribose [extracellular] <=> 2-deoxy-D-ribose [periplasm] | several | - | - | -
DRIBabcpp: Deoxyribose transport via ABC system, periplasmatic | ATP [cytoplasm] + 2-deoxy-D-ribose [periplasm] + H2O [cytoplasm] => ADP [cytoplasm] + 2-deoxy-D-ribose [cytoplasm] + H+ [cytoplasm] + phosphate [cytoplasm] | several | - | - | -
DURItex: Deoxyuridine diffusion extracellular to periplasm | Deoxyuridine [extracellular] <=> Deoxyuridine [periplasm] | several | - | - | -
DURIt2pp: deoxyuridine transport in via proton symport, periplasmatic | Deoxyuridine [periplasm] + H+ [periplasm] => Deoxyuridine [cytoplasm] + H+ [cytoplasm] | several | - | - | -
ETHSO3tex: ethanesulfonate diffusion extracellular to periplasm | ethanesulfonate [extracellular] <=> ethanesulfonate [periplasm] | several | - | - | -
ETHSO3abcpp: ethanesulfonate transport via ABC system, periplasmatic | ATP [cytoplasm] + ethanesulfonate [periplasm] + H2O [cytoplasm] => ADP [cytoplasm] + ethanesulfonate [cytoplasm] + H+ [cytoplasm] + phosphate [cytoplasm] | several | - | - | -
ETOHtex: ethanol diffusion extracellular to periplasm | Ethanol [extracellular] <=> Ethanol [periplasm] | several | - | - | -
ETOHt2rpp: ethanol reversible transport via proton symport, periplasmatic | Ethanol [periplasm] + H+ [periplasm] <=> Ethanol [cytoplasm] + H+ [cytoplasm] | several | - | - | -
FCSNtex: 5-Fluorocytosine diffusion extracellular to periplasm | 5-Fluorocytosine [extracellular] <=> 5-Fluorocytosine [periplasm] | several | - | - | -
FCSNtpp: 5-fluorocytosine transport via Faciliated Diffusion, periplasmatic | 5-Fluorocytosine [periplasm] <=> 5-Fluorocytosine [cytoplasm] | several | - | - | -
FE2tex: Fe2+ diffusion extracellular to periplasm | Fe2+ [extracellular] <=> Fe2+ [periplasm] | several | - | - | -
FE2abcpp: iron (II) transport via ABC system, periplasmatic | ATP [cytoplasm] + Fe2+ [periplasm] + H2O [cytoplasm] => ADP [cytoplasm] + Fe2+ [cytoplasm] + H+ [cytoplasm] + phosphate [cytoplasm] | several | - | - | -
FE3tex: Fe3+ diffusion extracellular to periplasm | Fe3+ [extracellular] <=> Fe3+ [periplasm] | several | - | - | -
FE3abcpp: iron (III) transport via ABC system, periplasmatic | ATP [cytoplasm] + Fe3+ [periplasm] + H2O [cytoplasm] => ADP [cytoplasm] + Fe3+ [cytoplasm] + H+ [cytoplasm] + phosphate [cytoplasm] | several | 3.6.3.30 | - | -
FE3t4pp: iron III transport, periplasmatic | Fe3+ [periplasm] => Fe3+ [cytoplasm] | several | - | - | -
FORtex: Formate diffusion extracellular to periplasm | Formate [extracellular] <=> Formate [periplasm] | several | - | - | -
FORt2rpp: formate transport in via proton symport, periplasmatic | Formate [periplasm] + H+ [periplasm] <=> Formate [cytoplasm] + H+ [cytoplasm] | several | - | - | -
FRUtex: D-Fructose diffusion extracellular to periplasm | D-Fructose [extracellular] <=> D-Fructose [periplasm] | several | - | - | -
FRUptspp: D-fructose transport via PEP:Pyr PTS, periplasmatic | D-Fructose [periplasm] + Phosphoenolpyruvate [cytoplasm] => D-Fructose 1-phosphate [cytoplasm] + Pyruvate [cytoplasm] | several | - | - | -
FUMtex: Fumarate diffusion extracellular to periplasm | Fumarate [extracellular] <=> Fumarate [periplasm] | several | - | - | -
FUMt2_2pp: Fumarate transport via proton symport (2 H), periplasmatic | Fumarate [periplasm] + 2 H+ [periplasm] => Fumarate [cytoplasm] + 2 H+ [cytoplasm] | several | - | - | -
FUMtpp: Fumarate transport via diffusion, periplasmatic | Fumarate [cytoplasm] <=> Fumarate [periplasm] | several | - | - | -
GALTtex: galactitol diffusion extracellular to periplasm | galactitol [extracellular] <=> galactitol [periplasm] | several | - | - | -
GALTptspp: Galactitol transport via PEP:Pyr PTS, periplasmatic | galactitol [periplasm] + Phosphoenolpyruvate [cytoplasm] => Galactitol 1-phosphate [cytoplasm] + Pyruvate [cytoplasm] | several | - | - | -
GALURt2rpp: galacturonate transport in via proton symport, periplasmatic | D-Galacturonate [cytoplasm] + H+ [cytoplasm] <=> D-Galacturonate [periplasm] + H+ [periplasm] | several | - | - | -
GALURtex: D-Galacturonate diffusion extracellular to periplasm | D-Galacturonate [extracellular] <=> D-Galacturonate [periplasm] | several | - | - | -
GALtex: D-Galactose diffusion extracellular to periplasm | D-Galactose [extracellular] <=> D-Galactose [periplasm] | several | - | - | -
GALt2_2pp: D-Galactose Transport via Proton Symport, periplasmatic | D-Galactose [periplasm] + 2 H+ [periplasm] <=> D-Galactose [cytoplasm] + 2 H+ [cytoplasm] | several | - | - | -
GAMtex: D-Glucosamine diffusion extracellular to periplasm | D-Glucosamine [extracellular] <=> D-Glucosamine [periplasm] | several | - | - | -
GAMptspp: D-glucosamine transport via PEP:Pyr PTS, periplasmatic | D-Glucosamine [periplasm] + Phosphoenolpyruvate [cytoplasm] => D-Glucosamine 6-phosphate [cytoplasm] + Pyruvate [cytoplasm] | several | - | - | -
GCALDtex: glycolaldehyde diffusion extracellular to periplasm | glycolaldehyde [extracellular] <=> glycolaldehyde [periplasm] | several | - | - | -
GCALDtpp: Glycoaldehydye reversible transport, periplasmatic | glycolaldehyde [periplasm] <=> glycolaldehyde [cytoplasm] | several | - | - | -
GLCURtex: D-glucuronate diffusion extracellular to periplasm | D-glucuronate [extracellular] <=> D-glucuronate [periplasm] | several | - | - | -
GLCURt2rpp: glucuronate transport in via proton symport, periplasmatic | D-glucuronate [periplasm] + H+ [periplasm] <=> D-glucuronate [cytoplasm] + H+ [cytoplasm] | several | - | - | -
GLC_Dtex: D-glucose diffusion extracellular to periplasm | D-glucose [extracellular] <=> D-glucose [periplasm] | several | - | - | -
GLCptspp: D-glucose transport via PEP:Pyr PTS, periplasmatic | D-glucose [periplasm] + Phosphoenolpyruvate [cytoplasm] => D-Glucose 6-phosphate [cytoplasm] + Pyruvate [cytoplasm] | several | - | - | -
GLCt2pp: D-glucose transport in via proton symport, periplasmatic | D-glucose [periplasm] + H+ [periplasm] => D-glucose [cytoplasm] + H+ [cytoplasm] | several | - | - | -
GLU_Ltex: L-glutamate diffusion extracellular to periplasm | L-glutamate [extracellular] <=> L-glutamate [periplasm] | several | - | - | -
GLUabcpp: L-glutamate transport via ABC system, periplasmatic | ATP [cytoplasm] + L-glutamate [periplasm] + H2O [cytoplasm] => ADP [cytoplasm] + L-glutamate [cytoplasm] + H+ [cytoplasm] + phosphate [cytoplasm] | several | 3.6.3.21 | - | -
r1144pp: Major Facilitator (Mfs) Tcdb:2.A.18.6.3, periplasmatic | L-glutamate [periplasm] + Sodium [periplasm] => L-glutamate [cytoplasm] + Sodium [cytoplasm] | several | - | - | -
GLYASNtex: Glycyl-L-asparagine diffusion extracellular to periplasm | Glycyl-L-asparagine [extracellular] <=> Glycyl-L-asparagine [periplasm] | several | - | - | -
GLYASNabcpp: Glycyl-L-asparagine transport via ABC system, periplasmatic | ATP [cytoplasm] + Glycyl-L-asparagine [periplasm] + H2O [cytoplasm] => ADP [cytoplasm] + Glycyl-L-asparagine [cytoplasm] + H+ [cytoplasm] + phosphate [cytoplasm] | several | - | - | -
GLYASPtex: Glycyl-L-aspartate diffusion extracellular to periplasm | Glycyl-L-aspartate [extracellular] <=> Glycyl-L-aspartate [periplasm] | several | - | - | -
GLYASPabcpp: Glycyl-L-aspartate transport via ABC system, periplasmatic | ATP [cytoplasm] + Glycyl-L-aspartate [periplasm] + H2O [cytoplasm] => ADP [cytoplasm] + Glycyl-L-aspartate [cytoplasm] + H+ [cytoplasm] + phosphate [cytoplasm] | several | - | - | -
GLYBtex: glycine betaine diffusion extracellular to periplasm | glycine betaine [extracellular] <=> glycine betaine [periplasm] | several | - | - | -
GLYBabcpp: Glycine betaine transport via ABC system, periplasmatic | ATP [cytoplasm] + glycine betaine [periplasm] + H2O [cytoplasm] => ADP [cytoplasm] + glycine betaine [cytoplasm] + H+ [cytoplasm] + phosphate [cytoplasm] | several | - | - | -
GLYC3Ptex: Glycerol 3-phosphate diffusion extracellular to periplasm | Glycerol 3-phosphate [extracellular] <=> Glycerol 3-phosphate [periplasm] | several | - | - | -
GLYC3Pabcpp: sn-Glycerol 3-phosphate transport via ABC system, periplasmatic | ATP [cytoplasm] + Glycerol 3-phosphate [periplasm] + H2O [cytoplasm] => ADP [cytoplasm] + Glycerol 3-phosphate [cytoplasm] + H+ [cytoplasm] + phosphate [cytoplasm] | several | 3.6.3.20 | - | -
GLYC3Ptipp: glycerol-3-phosphate transport in via proton symport irreversible, periplasmatic | Glycerol 3-phosphate [periplasm] + H+ [periplasm] => Glycerol 3-phosphate [cytoplasm] + H+ [cytoplasm] | several | - | - | -
GLYCYStex: Gly-Cys diffusion extracellular to periplasm | Gly-Cys [extracellular] <=> Gly-Cys [periplasm] | several | - | - | -
GLYCYSabcpp: Gly-Cys ABC transporter, periplasmatic | ATP [cytoplasm] + Gly-Cys [periplasm] + H2O [cytoplasm] => ADP [cytoplasm] + Gly-Cys [cytoplasm] + H+ [cytoplasm] + phosphate [cytoplasm] | several | - | - | -
GLYCtex: Glycerol diffusion extracellular to periplasm | Glycerol [extracellular] <=> Glycerol [periplasm] | several | - | - | -
GLYCtpp: Glycerol Transport via Channel, periplasmatic | Glycerol [cytoplasm] <=> Glycerol [periplasm] | several | - | - | -
GLYGLNtex: Glycyl-L-glutamine diffusion extracellular to periplasm | Glycyl-L-glutamine [extracellular] <=> Glycyl-L-glutamine [periplasm] | several | - | - | -
GLYGLNabcpp: Glycyl-L-glutamine transport via ABC system, periplasmatic | ATP [cytoplasm] + Glycyl-L-glutamine [periplasm] + H2O [cytoplasm] => ADP [cytoplasm] + Glycyl-L-glutamine [cytoplasm] + H+ [cytoplasm] + phosphate [cytoplasm] | several | - | - | -
GLYGLUtex: Glycyl-L-glutamate diffusion extracellular to periplasm | Glycyl-L-glutamate [extracellular] <=> Glycyl-L-glutamate [periplasm] | several | - | - | -
GLYGLUabcpp: Glycyl-L-glutamate transport via ABC system, periplasmatic | ATP [cytoplasm] + Glycyl-L-glutamate [periplasm] + H2O [cytoplasm] => ADP [cytoplasm] + Glycyl-L-glutamate [cytoplasm] + H+ [cytoplasm] + phosphate [cytoplasm] | several | - | - | -
GLYLEUtex: Glycylleucine diffusion extracellular to periplasm | Glycylleucine [extracellular] <=> Glycylleucine [periplasm] | several | - | - | -
GLYLEUPEPT1tcpp: Transport of Glycylleucine by the Apical Pept1 Amino Acid Transporters, periplasmatic | Glycylleucine [periplasm] + H+ [periplasm] => Glycylleucine [cytoplasm] + H+ [cytoplasm] | several | - | - | -
GLYMETtex: Glycyl-L-methionine diffusion extracellular to periplasm | Glycyl-L-methionine [extracellular] <=> Glycyl-L-methionine [periplasm] | several | - | - | -
GLYMETabcpp: Glycyl-L-methionine transport via ABC system, periplasmatic | ATP [cytoplasm] + Glycyl-L-methionine [periplasm] + H2O [cytoplasm] => ADP [cytoplasm] + Glycyl-L-methionine [cytoplasm] + H+ [cytoplasm] + phosphate [cytoplasm] | several | - | - | -
GLYPHEtex: Glycylphenylalanine diffusion extracellular to periplasm | Glycylphenylalanine [extracellular] <=> Glycylphenylalanine [periplasm] | several | - | - | -